Organism: Petunia axillaris
Source: MapMan bin assignment (PLAZA 5.0)

Subgroup 1 (2):
Peaxi162Scf00408g00839, Peaxi162Scf00876g00433

E1 (1):
Peaxi162Scf00089g00624

E2 (1):
Peaxi162Scf00626g00718

E3 (1):
Peaxi162Scf00411g00711

MapMan bin: Protein homeostasis > ubiquitin-proteasome system > ubiquitin-fold protein conjugation > UFM conjugation
Identifier: 19.2.2.6
Parent bin: Protein homeostasis > ubiquitin-proteasome system > ubiquitin-fold protein conjugation
Child terms with annotated genes: Protein homeostasis > ubiquitin-proteasome system > ubiquitin-fold protein conjugation > UFM conjugation > ubiquitin-fold protein (UFM) (2); Protein homeostasis > ubiquitin-proteasome system > ubiquitin-fold protein conjugation > UFM conjugation > UFM-activating E1 protein (1); Protein homeostasis > ubiquitin-proteasome system > ubiquitin-fold protein conjugation > UFM conjugation > UFM-conjugation E2 protein (1); Protein homeostasis > ubiquitin-proteasome system > ubiquitin-fold protein conjugation > UFM conjugation > UFM-ligase E3 protein (1)
